Organism: Zea mays. PlantSEED functional roles with their genes and reactions; genes were assigned by protein similarity to curated Arabidopsis enzymes.

Aspartate aminotransferase (EC 2.6.1.1)
  genes: LOC100273311 (GRMZM2G094712_P01), LOC100274119 (GRMZM2G146677_P01), LOC100282625 (GRMZM5G836910_P01), LOC100276531 (GRMZM2G400604_P01), LOC100274472 (GRMZM2G033799_P01)
  2-Oxoglutarate + L-Tyrosine <=> L-Glutamate + p-hydroxyphenylpyruvate
  2-Oxoglutarate + L-Phenylalanine <=> L-Glutamate + Phenylpyruvate
  2-Oxoglutarate + L-Aspartate <=> L-Glutamate + Oxaloacetate
Histidinol-phosphate aminotransferase (EC 2.6.1.9)
  genes: LOC100191987 (GRMZM2G170595_P01)
  2-Oxoglutarate + L-histidinol-phosphate <=> L-Glutamate + imidazole acetol-phosphate
  2-Oxoglutarate + L-Tyrosine <=> L-Glutamate + p-hydroxyphenylpyruvate
Glutamate--prephenate aminotransferase (EC 2.6.1.79)
  genes: LOC100276531 (GRMZM2G400604_P01), LOC100274472 (GRMZM2G033799_P01)
  2-Oxoglutarate + Pretyrosine <=> L-Glutamate + Prephenate
Prephenate dehydratase (EC 4.2.1.51)
  genes: LOC103647269 (GRMZM2G466543_P01), LOC100193934 (GRMZM2G437912_P01), LOC100279620 (GRMZM2G125923_P01), LOC100273905 (GRMZM2G145451_P01), LOC100281744 (GRMZM2G141273_P02)
  H+ + Prephenate => H2O + CO2 + Phenylpyruvate
Tyrosine aminotransferase (EC 2.6.1.5)
  genes: LOC100193424 (GRMZM2G096958_P01), LOC100191283 (GRMZM2G412604_P01), LOC100279205 (GRMZM2G002652_P01), LOC100279999 (GRMZM2G139813_P01), GRMZM2G017959_P02, LOC100191816 (GRMZM2G006480_P03)
  2-Oxoglutarate + L-Tyrosine <=> L-Glutamate + p-hydroxyphenylpyruvate
Arogenate dehydratase (EC 4.2.1.91)
  genes: LOC103647269 (GRMZM2G466543_P01), LOC100193934 (GRMZM2G437912_P01), LOC100279620 (GRMZM2G125923_P01), LOC100273905 (GRMZM2G145451_P01), LOC100281744 (GRMZM2G141273_P02)
  H+ + Pretyrosine => H2O + CO2 + L-Phenylalanine
Arogenate dehydrogenase (EC 1.3.1.78)
  genes: LOC100284089 (GRMZM2G085117_P01), LOC100281078 (GRMZM2G365961_P01), LOC100276497 (GRMZM2G324297_P02)
  NADP + Pretyrosine => NADPH + CO2 + L-Tyrosine
Chorismate mutase III (EC 5.4.99.5)
  genes: AC198937.4_FGP003, LOC100191856 (GRMZM2G179454_P01), GRMZM2G116087_P01, LOC100272431 (GRMZM2G028369_P01), GRMZM2G124365_P01
  Chorismate => Prephenate

PlantSEED subsystem: Tyrosine and phenylalanine metabolism.
Class: Amino acids
MetaCyc pathways covered: L-tyrosine biosynthesis II; L-phenylalanine biosynthesis II; L-tyrosine biosynthesis I